Pathway: C5-Branched dibasic acid metabolism - Kitasatospora cathayae
KEGG pathway kch00660
Organism: Kitasatospora cathayae (Prokaryotes > Bacteria > Actinomycetota > Kitasatospora)
Projected from a reference pathway through KEGG orthologs, so not all of it need apply to this organism.
Only part of this genome's gene assignments is listed here.
Class: Metabolism > Carbohydrate metabolism

Reactions:
- (R)-2-Methylmalate <=> 2-Methylmaleate. (R)-2-Methylmalate <=> 2-Methylmaleate + H2O (R03896, EC 4.2.1.35). Catalysed by 3-isopropylmalate/(R)-2-methylmalate dehydratase large subunit: leuC (O1G21_14075); 3-isopropylmalate/(R)-2-methylmalate dehydratase small subunit: leuD (O1G21_14070).
- 2-Methylmaleate <=> D-erythro-3-Methylmalate. 2-Methylmaleate + H2O <=> D-erythro-3-Methylmalate (R03898, EC 4.2.1.35). Catalysed by 3-isopropylmalate/(R)-2-methylmalate dehydratase large subunit: leuC; 3-isopropylmalate/(R)-2-methylmalate dehydratase small subunit: leuD.
- Pyruvate => (S)-2-Acetolactate. (S)-2-Acetolactate + CO2 <=> 2 Pyruvate (R00226, EC 2.2.1.6). Catalysed by acetolactate synthase I/III small subunit: ilvN (O1G21_14215).
- Itaconate <=> Itaconyl-CoA. ATP + Itaconate + CoA <=> ADP + Orthophosphate + Itaconyl-CoA (R02404, EC 6.2.1.5). Catalysed by succinyl-CoA synthetase alpha subunit: sucD (O1G21_23245); succinyl-CoA synthetase beta subunit: sucC (O1G21_23240).
